Pathway: Novobiocin biosynthesis - Rhodoferax ferrireducens
KEGG pathway rfr00401
Organism: Rhodoferax ferrireducens (Prokaryotes > Bacteria > Betaproteobacteria > Rhodoferax)
Projected from a reference pathway through KEGG orthologs, so not all of it need apply to this organism.
Class: Metabolism > Biosynthesis of other secondary metabolites

Reactions:
L-Tyrosine <=> 3-(4-Hydroxyphenyl)pyruvate. L-Tyrosine + 2-Oxoglutarate <=> 3-(4-Hydroxyphenyl)pyruvate + L-Glutamate (R00734, EC 2.6.1.1, 2.6.1.57, 2.6.1.9). Catalysed by aspartate aminotransferase: Rfer_0881; histidinol-phosphate aminotransferase: Rfer_2615, Rfer_1408, Rfer_2947; aromatic-amino-acid transaminase: Rfer_2174.
Prephenate => 3-(4-Hydroxyphenyl)pyruvate. Prephenate + NAD+ <=> 3-(4-Hydroxyphenyl)pyruvate + CO2 + NADH + H+ (R01728, EC 1.3.1.12). Catalysed by prephenate dehydrogenase: Rfer_1568.
